Pathway: Nitrotoluene degradation - Parageobacillus thermoglucosidasius C56-YS93
KEGG pathway gth00633
Organism: Parageobacillus thermoglucosidasius C56-YS93 (Prokaryotes > Bacteria > Bacilli > Parageobacillus)
Projected from a reference pathway through KEGG orthologs, so not all of it need apply to this organism.
Class: Metabolism > Xenobiotics biodegradation and metabolism

Reactions
  2,4-Diamino-6-nitrotoluene <=> 2,4-Diamino-6-hydroxylaminotoluene (R08034, EC 1.12.99.6, 1.2.7.4). Catalysed by anaerobic carbon-monoxide dehydrogenase iron sulfur subunit: Geoth_1876; anaerobic carbon-monoxide dehydrogenase catalytic subunit: Geoth_1875; hydrogenase large subunit: Geoth_2141; hydrogenase small subunit: Geoth_2142; uptake hydrogenase small subunit: Geoth_2106; uptake hydrogenase large subunit: Geoth_2105.

Compounds on the reference map, across all species
4-Cresol; (S)-Methylmalonate semialdehyde; 2,4-Dinitrotoluene; 2,4-Diaminotoluene; Trinitrotoluene; 4-Hydroxylamino-2,6-dinitrotoluene; 2-Hydroxylamino-4,6-dinitrotoluene; 4-Amino-2,6-dinitrotoluene; 2-Amino-4,6-dinitrotoluene; 2,4-Diamino-6-nitrotoluene; 2,6-Diamino-4-nitrotoluene; 2-Amino-4-nitrotoluene; 2,4-Diamino-6-hydroxylaminotoluene; 2,4,6-Triaminotoluene; 2,4,6-Trihydroxytoluene; 2,4-Dihydroxylamino-6-nitrotoluene; 4-Amino-2-hydroxylamino-6-nitrotoluene; 4,4',6,6'-Tetranitro-2,2'-azoxytoluene; 2,4',6,6'-Tetranitro-2',4-azoxytoluene; 2,2',6,6'-Tetranitro-4,4'-azoxytoluene; 2-Amino-5-hydroxyl-4-hydroxylamino-6-nitrotoluene; 4-Acetamido-2-amino-6-nitrotoluene; 4-Methyl-5-nitrocatechol; 2-Hydroxy-5-methylquinone; 2,4,5-Trihydroxytoluene; cis,cis-2,4-Dihydroxy-5-methyl-6-oxo-2,4-hexadienoate; 4-Amino-2-nitrotoluene
